# Tupanvirus soda lake

Carbohydrate-active enzymes of this genome, by CAZy family (locus or protein name [GenBank protein]).
Taxonomy ID: 2126985
Lineage: Viruses; Varidnaviria; Bamfordvirae; Nucleocytoviricota; Megaviricetes; Imitervirales; Orthomivirineae; Mimiviridae; Megamimivirinae; Tupanvirus; Tupanvirus salinum
Glycoside Hydrolases (GH) in 4 proteins; GlycosylTransferases (GT) in 11 proteins; Carbohydrate-Binding Modules (CBM) in 5 proteins

GH18 (1): ORF [XWV25432.1]
GH152 (1): ORF [XWV24740.1]
GT2 (2): ORF [XWV24676.1]; ORF [XWV25412.1]
GT4 (1): glycosyl transferase [XWV25533.1]
GT4+GT4+GT4 (1): ORF [XWV24928.1]
GT25 (3): glycosyl transferase family protein [XWV24516.1]; ORF [XWV24976.1]; ORF [XWV25333.1]
GT32 (3): glycosyl transferase [XWV25489.1]; glycosyl transferase [XWV24973.1]; glycosyl transferase [XWV24975.1]
GTnc (1): ORF [XWV25563.1]
CBM2+GH18 (2): glycosyl hydrolase family 18 [XWV24677.1]; ORF [XWV24553.1]
CBM13 (2): ORF [XWV24790.1]; ORF [XWV24981.1]
CBM16 (1): ORF [XWV25463.1]